# Coenzyme metabolism > iron-sulfur cluster assembly machinery > plastidial SUF system > assembly phase > SUF-SE sulfur transfer complex > component SUF-E1

Organism: Setaria italica
Source: MapMan bin assignment (PLAZA 5.0)

Genes assigned to this bin (1):
- Seita.1G308100

Identifier: 7.11.1.1.2.2
Parent bin: Coenzyme metabolism > iron-sulfur cluster assembly machinery > plastidial SUF system > assembly phase > SUF-SE sulfur transfer complex
